Organism: Ophiocordyceps camponoti-floridani. Proteins placed by automatic annotation (unreviewed entries).

Sub-pathway: D-ribose 5-phosphate from beta-D-ribopyranose
Step 2 of 2: ribokinase (EC 2.7.1.15). Genes: GQ602_004014 (A0A8H4Q5Z5)
  D-ribose + ATP = D-ribose 5-phosphate + ADP + H(+) [RHEA:13697]

Pathway: D-ribose degradation (carbohydrate metabolism) in Ophiocordyceps camponoti-floridani.
